One subsystem of EMBL GEMs Thermocrispum municipale DSM 44069, a genome-scale metabolic model of Thermocrispum municipale DSM 44069: 11 reactions and 2 genes.
The model file names no subsystems; reactions are grouped by the subsystem or pathway that their identifiers have in BiGG, VMH, KEGG or MetaCyc, so a group may be only a fragment of its pathway.

reaction | equation | compartment | EC | gene rule | PMID
FASm220 | 3 H+ + (S)-Methylmalonyl-CoA + 2 Nicotinamide adenine dinucleotide phosphate - reduced + Arachidic acid → CO2 + Coenzyme A + H2O + 2 Nicotinamide adenine dinucleotide phosphate + Methyl behenic acid | cytosol | - | WP_052344855.1 | -
FASm240 | 3 H+ + (S)-Methylmalonyl-CoA + 2 Nicotinamide adenine dinucleotide phosphate - reduced + Methyl behenic acid → CO2 + Coenzyme A + H2O + 2 Nicotinamide adenine dinucleotide phosphate + Dimethyl lignoceric acid | cytosol | - | WP_052344855.1 | -
FASm260 | 3 H+ + (S)-Methylmalonyl-CoA + 2 Nicotinamide adenine dinucleotide phosphate - reduced + Dimethyl lignoceric acid → CO2 + Coenzyme A + H2O + 2 Nicotinamide adenine dinucleotide phosphate + Tri-methyl hexacosanoate | cytosol | - | WP_052344855.1 | -
FASm280 | 3 H+ + (S)-Methylmalonyl-CoA + 2 Nicotinamide adenine dinucleotide phosphate - reduced + Tri-methyl hexacosanoate → CO2 + Coenzyme A + H2O + 2 Nicotinamide adenine dinucleotide phosphate + Tetra-methyl octacosanoate | cytosol | - | WP_052344855.1 | -
PDIMAS | 2 H+ + 2 Tetra-methyl octacosanoate + Phthiocerol A → 2 H2O + Phthiocerol dimycocerosate A (Mtb) | cytosol | - | WP_028849919.1 | -
GGLUCT2 | 5 L Glutamyl L alanine → L-Alanine + 5-Oxoproline | cytosol | - | - | -
ARACHTA | Acyl carrier protein + Arachidyl coenzyme A ⇌ Coenzyme A + Eicosanoyl-ACP (n-C20:0) | cytosol | - | - | -
PREPTHS | 14 H+ + 2 Malonyl-CoA + 2 (S)-Methylmalonyl-CoA + 10 Nicotinamide adenine dinucleotide phosphate - reduced + Eicosanoyl-ACP (n-C20:0) → 2 CO2 + 4 Coenzyme A + 5 H2O + 10 Nicotinamide adenine dinucleotide phosphate + Phthiocerol precursor bound ACP | cytosol | - | - | -
PREPHACPH | H2O + Phthiocerol precursor bound ACP → Acyl carrier protein + H+ + Phthiocerol precursor | cytosol | - | - | -
PHTHDLS | H+ + Phthiocerol precursor → CO2 + Phthiodolone | cytosol | - | - | -
PHTHS | S-Adenosyl-L-methionine + Nicotinamide adenine dinucleotide phosphate - reduced + Phthiodolone → S-Adenosyl-L-homocysteine + Nicotinamide adenine dinucleotide phosphate + Phthiocerol A | cytosol | - | - | -

Subsystem: Membrane Metabolism